A KEGG organism pathway
Organism: Glycine soja (wild soybean) (Eukaryotes > Plants > Eudicots > Pea family)
The steps and any description are KEGG's general ones. This genome's genes are matched to them by orthology.

## Genes
* 114376204: heptahelical transmembrane protein 4-like isoform X1 [K07297]
* 114394698: heptahelical transmembrane protein 2-like [K07297]
* 114408313: heptahelical transmembrane protein 4-like [K07297]
* 114410767: heptahelical transmembrane protein 2-like [K07297]
* 114414777: heptahelical transmembrane protein 4-like [K07297]
* 114406021: solute carrier family 40 member 2-like [K14685]
* 114416667: solute carrier family 40 member 1-like [K14685]

The pathway described above: Hormone signaling - Glycine soja (wild soybean)
KEGG pathway gsj04081
Class: Environmental Information Processing > Signaling molecules and interaction
